L-phenylalanine degradation in Strix nigrolineata

Class: Amino-acid degradation. Proteins placed by automatic annotation (unreviewed entries).

Sub-pathway: acetoacetate and fumarate from L-phenylalanine
Step 1 of 6: phenylalanine 4-monooxygenase (EC 1.14.16.1). Genes: Pah (CICNIG_R09451, A0A7K8V9K9)
  (6R)-L-erythro-5,6,7,8-tetrahydrobiopterin + L-phenylalanine + O2 = (4aS,6R)-4a-hydroxy-L-erythro-5,6,7,8-tetrahydrobiopterin + L-tyrosine [RHEA:20273]
Step 2 of 6: tyrosine transaminase (EC 2.6.1.5); aromatic-amino-acid transaminase (EC 2.6.1.57). Genes: Tat (CICNIG_R07985, A0A7K8UUN0)
  L-tyrosine + 2-oxoglutarate = 3-(4-hydroxyphenyl)pyruvate + L-glutamate [RHEA:15093]
Step 4 of 6: homogentisate 1,2-dioxygenase (EC 1.13.11.5). Genes: Hgd (CICNIG_R02495, A0A7K8V4F3)
  homogentisate + O2 = 4-maleylacetoacetate + H(+) [RHEA:15449]
Step 5 of 6: maleylacetoacetate isomerase (EC 5.2.1.2); glutathione transferase (EC 2.5.1.18). Genes: Gstz1_1 (CICNIG_R01041, A0A7K8V290)
  4-maleylacetoacetate = 4-fumarylacetoacetate [RHEA:14817]
  RX + glutathione = an S-substituted glutathione + a halide anion + H(+) [RHEA:16437]
Step 6 of 6: fumarylacetoacetase (EC 3.7.1.2). Genes: Fah (CICNIG_R00263, A0A7K8VL67)
  4-fumarylacetoacetate + H2O = acetoacetate + fumarate + H(+) [RHEA:10244]
